Organism: Capsella rubella
Source: PlantRegMap
Method: promoter motif matches that lie in conserved elements or pass the FunTFBS conservation filter

Targets with a functional binding site (FunTFBS) (30):
Carubv10015779m.g, Carubv10013121m.g, Carubv10018641m.g, Carubv10015328m.g, Carubv10019149m.g, Carubv10000124m.g, Carubv10004457m.g, Carubv10001418m.g, Carubv10009410m.g, Carubv10023890m.g, Carubv10026850m.g, Carubv10011688m.g, Carubv10026359m.g, Carubv10012446m.g, Carubv10013377m.g, Carubv10024433m.g, Carubv10004102m.g, Carubv10022206m.g, Carubv10022723m.g, Carubv10013045m.g, Carubv10024687m.g, Carubv10009026m.g, Carubv10017031m.g, Carubv10000415m.g, Carubv10012227m.g,
Carubv10006330m.g, Carubv10006936m.g, Carubv10005554m.g, Carubv10005251m.g, Carubv10020945m.g

Targets with a motif in a conserved element (141):
Carubv10013961m.g, Carubv10000294m.g, Carubv10017900m.g, Carubv10008612m.g, Carubv10026930m.g, Carubv10000980m.g, Carubv10023497m.g, Carubv10007091m.g, Carubv10026552m.g, Carubv10015591m.g, Carubv10015394m.g, Carubv10003017m.g, Carubv10012111m.g, Carubv10002729m.g, Carubv10024179m.g, Carubv10011053m.g, Carubv10004275m.g, Carubv10027444m.g, Carubv10017922m.g, Carubv10012728m.g, Carubv10027619m.g, Carubv10020191m.g, Carubv10015569m.g, Carubv10007528m.g, Carubv10026828m.g,
Carubv10017735m.g, Carubv10024993m.g, Carubv10018384m.g, Carubv10015942m.g, Carubv10023565m.g, Carubv10027531m.g, Carubv10010943m.g, Carubv10022765m.g, Carubv10023283m.g, Carubv10012202m.g, Carubv10011416m.g, Carubv10006798m.g, Carubv10000628m.g, Carubv10002621m.g, Carubv10020834m.g, Carubv10027225m.g, Carubv10005451m.g, Carubv10019355m.g, Carubv10026438m.g, Carubv10005594m.g, Carubv10014631m.g, Carubv10003611m.g, Carubv10012163m.g, Carubv10018002m.g, Carubv10027246m.g,
Carubv10014105m.g, Carubv10012929m.g, Carubv10002460m.g, Carubv10027550m.g, Carubv10003201m.g, Carubv10003394m.g, Carubv10026177m.g, Carubv10004921m.g, Carubv10014727m.g, Carubv10024187m.g, Carubv10005668m.g, Carubv10023654m.g, Carubv10016093m.g, Carubv10005314m.g, Carubv10014793m.g, Carubv10007369m.g, Carubv10025763m.g, Carubv10014591m.g, Carubv10007518m.g, Carubv10015186m.g, Carubv10027207m.g, Carubv10023974m.g, Carubv10004877m.g, Carubv10005089m.g, Carubv10014592m.g,
Carubv10015701m.g, Carubv10022303m.g, Carubv10011656m.g, Carubv10018814m.g, Carubv10010940m.g, Carubv10027753m.g, Carubv10005602m.g, Carubv10027996m.g, Carubv10011390m.g, Carubv10026370m.g, Carubv10027919m.g, Carubv10017596m.g, Carubv10023372m.g, Carubv10001172m.g, Carubv10003100m.g, Carubv10014187m.g, Carubv10020035m.g, Carubv10015451m.g, Carubv10009324m.g, Carubv10003475m.g, Carubv10005667m.g, Carubv10024183m.g, Carubv10028536m.g, Carubv10020536m.g, Carubv10010747m.g,
Carubv10023109m.g, Carubv10016107m.g, Carubv10024180m.g, Carubv10010843m.g, Carubv10027425m.g, Carubv10025285m.g, Carubv10024380m.g, Carubv10025073m.g, Carubv10001965m.g, Carubv10026953m.g, Carubv10010567m.g, Carubv10005866m.g, Carubv10009248m.g, Carubv10022970m.g, Carubv10001385m.g, Carubv10010479m.g, Carubv10020422m.g, Carubv10004578m.g, Carubv10021871m.g, Carubv10002987m.g, Carubv10008079m.g, Carubv10023215m.g, Carubv10018337m.g, Carubv10025513m.g, Carubv10025984m.g,
Carubv10016451m.g, Carubv10009525m.g, Carubv10015922m.g, Carubv10024848m.g, Carubv10013455m.g, Carubv10006243m.g, Carubv10022089m.g, Carubv10009506m.g, Carubv10017568m.g, Carubv10026007m.g, Carubv10028142m.g, Carubv10006344m.g, Carubv10011591m.g, Carubv10007375m.g, Carubv10003129m.g, Carubv10028668m.g

Regulon: Carubv10002472m.g targets
